# Purine metabolism - Cellulosimicrobium sp. TH-20
KEGG pathway cet00230
Organism: Cellulosimicrobium sp. TH-20 (Prokaryotes > Bacteria > Actinomycetota > Cellulosimicrobium)
Derived from the reference map by orthology, which does not show that the pathway is active here.
Class: Metabolism > Nucleotide metabolism

[De novo purine biosynthesis, PRPP + glutamine => IMP (module M00048, complete in this genome)]
(1) 5-Phospho-alpha-D-ribose 1-diphosphate + L-Glutamine => 5-Phosphoribosylamine. 5-Phosphoribosylamine + Diphosphate + L-Glutamate <=> L-Glutamine + 5-Phospho-alpha-D-ribose 1-diphosphate + H2O (R01072, EC 2.4.2.14). Catalysed by amidophosphoribosyltransferase: B8281_00650.
(2) 5-Phosphoribosylamine => 5'-Phosphoribosylglycinamide. ATP + 5-Phosphoribosylamine + Glycine <=> ADP + Orthophosphate + 5'-Phosphoribosylglycinamide (R04144, EC 6.3.4.13). Catalysed by phosphoribosylamine---glycine ligase: B8281_01100.
(3) 5'-Phosphoribosylglycinamide => 5'-Phosphoribosyl-N-formylglycinamide. 10-Formyltetrahydrofolate + 5'-Phosphoribosylglycinamide <=> Tetrahydrofolate + 5'-Phosphoribosyl-N-formylglycinamide (R04325, EC 2.1.2.2). Catalysed by phosphoribosylglycinamide formyltransferase 1: B8281_17155.
(4) 5'-Phosphoribosyl-N-formylglycinamide => 2-(Formamido)-N1-(5'-phosphoribosyl)acetamidine. ATP + 5'-Phosphoribosyl-N-formylglycinamide + L-Glutamine + H2O <=> ADP + Orthophosphate + 2-(Formamido)-N1-(5'-phosphoribosyl)acetamidine + L-Glutamate (R04463, EC 6.3.5.3). Catalysed by phosphoribosylformylglycinamidine synthase subunit PurS: B8281_01065; phosphoribosylformylglycinamidine synthase subunit PurQ / glutaminase: B8281_01060; phosphoribosylformylglycinamidine synthase subunit PurL: B8281_00880.
(5) 2-(Formamido)-N1-(5'-phosphoribosyl)acetamidine => Aminoimidazole ribotide. ATP + 2-(Formamido)-N1-(5'-phosphoribosyl)acetamidine <=> ADP + Orthophosphate + Aminoimidazole ribotide (R04208, EC 6.3.3.1). Catalysed by phosphoribosylformylglycinamidine cyclo-ligase: B8281_00645.
(6) Aminoimidazole ribotide => 5-Carboxyamino-1-(5-phospho-D-ribosyl)imidazole. ATP + Aminoimidazole ribotide + HCO3- <=> ADP + Orthophosphate + 5-Carboxyamino-1-(5-phospho-D-ribosyl)imidazole (R07404, EC 6.3.4.18). Catalysed by 5-(carboxyamino)imidazole ribonucleotide synthase: B8281_08725.
(7) 5-Carboxyamino-1-(5-phospho-D-ribosyl)imidazole <=> 1-(5-Phospho-D-ribosyl)-5-amino-4-imidazolecarboxylate (R07405, EC 5.4.99.18). Catalysed by 5-(carboxyamino)imidazole ribonucleotide mutase: B8281_08730.
(8) 1-(5-Phospho-D-ribosyl)-5-amino-4-imidazolecarboxylate <=> 1-(5'-Phosphoribosyl)-5-amino-4-(N-succinocarboxamide)-imidazole. ATP + 1-(5-Phospho-D-ribosyl)-5-amino-4-imidazolecarboxylate + L-Aspartate <=> ADP + Orthophosphate + 1-(5'-Phosphoribosyl)-5-amino-4-(N-succinocarboxamide)-imidazole (R04591, EC 6.3.2.6). Catalysed by phosphoribosylaminoimidazole-succinocarboxamide synthase: B8281_01085.
(9) 1-(5'-Phosphoribosyl)-5-amino-4-(N-succinocarboxamide)-imidazole <=> 1-(5'-Phosphoribosyl)-5-amino-4-imidazolecarboxamide. 1-(5'-Phosphoribosyl)-5-amino-4-(N-succinocarboxamide)-imidazole <=> Fumarate + 1-(5'-Phosphoribosyl)-5-amino-4-imidazolecarboxamide (R04559, EC 4.3.2.2). Catalysed by adenylosuccinate lyase: B8281_02160.
(10) 1-(5'-Phosphoribosyl)-5-amino-4-imidazolecarboxamide => 1-(5'-Phosphoribosyl)-5-formamido-4-imidazolecarboxamide. 10-Formyltetrahydrofolate + 1-(5'-Phosphoribosyl)-5-amino-4-imidazolecarboxamide <=> Tetrahydrofolate + 1-(5'-Phosphoribosyl)-5-formamido-4-imidazolecarboxamide (R04560, EC 2.1.2.3). Catalysed by phosphoribosylaminoimidazolecarboxamide formyltransferase / IMP cyclohydrolase: B8281_17140.
(11) 1-(5'-Phosphoribosyl)-5-formamido-4-imidazolecarboxamide <=> IMP. IMP + H2O <=> 1-(5'-Phosphoribosyl)-5-formamido-4-imidazolecarboxamide (R01127, EC 3.5.4.10). Catalysed by phosphoribosylaminoimidazolecarboxamide formyltransferase / IMP cyclohydrolase: B8281_17140.

[Guanine ribonucleotide biosynthesis, IMP => GDP,GTP (module M00050, complete in this genome)]
(1) IMP => Xanthosine 5'-phosphate. IMP + NAD+ + H2O <=> Xanthosine 5'-phosphate + NADH + H+ (R01130, EC 1.1.1.205). Catalysed by IMP dehydrogenase: B8281_17380, B8281_17405.
(2) Xanthosine 5'-phosphate => GMP. ATP + Xanthosine 5'-phosphate + Ammonia <=> AMP + Diphosphate + GMP (R01230, EC 6.3.5.2). Catalysed by GMP synthase (glutamine-hydrolysing): B8281_17280, B8281_07540. Alternatively: ATP + Xanthosine 5'-phosphate + L-Glutamine + H2O <=> AMP + Diphosphate + GMP + L-Glutamate (R01231, EC 6.3.5.2). Catalysed by GMP synthase (glutamine-hydrolysing): B8281_17280, B8281_07540.
(3) GMP <=> GDP. ATP + GMP <=> ADP + GDP (R00332, EC 2.7.4.8). Catalysed by guanylate kinase: B8281_13360.
(4) GDP <=> GTP. ATP + GDP <=> ADP + GTP (R00330, EC 2.7.4.6). Catalysed by nucleoside-diphosphate kinase: B8281_15115.

[Adenine ribonucleotide biosynthesis, IMP => ADP,ATP (module M00049, complete in this genome)]
(1) IMP => N6-(1,2-Dicarboxyethyl)-AMP. GTP + IMP + L-Aspartate <=> GDP + Orthophosphate + N6-(1,2-Dicarboxyethyl)-AMP (R01135, EC 6.3.4.4). Catalysed by adenylosuccinate synthase: B8281_01105.
(2) N6-(1,2-Dicarboxyethyl)-AMP => AMP. N6-(1,2-Dicarboxyethyl)-AMP <=> Fumarate + AMP (R01083, EC 4.3.2.2). Catalysed by adenylosuccinate lyase: B8281_02160.
(3) AMP <=> ADP. ATP + AMP <=> 2 ADP (R00127, EC 2.7.4.3). Catalysed by adenylate kinase: B8281_17605.
(4) ADP <=> ATP. ATP + NDP <=> ADP + Nucleoside triphosphate (R00331, EC 2.7.4.6). Catalysed by nucleoside-diphosphate kinase: B8281_15115.

[Deoxyribonucleotide biosynthesis, ADP/GDP/CDP/UDP => dATP/dGTP/dCTP/dUTP (module M00053, complete in this genome)]
(1) ADP => dADP. dADP + Thioredoxin disulfide + H2O <=> Thioredoxin + ADP (R02017, EC 1.17.4.1). Catalysed by ribonucleoside-diphosphate reductase alpha chain: B8281_09355; ribonucleoside-diphosphate reductase beta chain: B8281_09360.
(2) dADP <=> dATP. ATP + dADP <=> ADP + dATP (R01137, EC 2.7.4.6). Catalysed by nucleoside-diphosphate kinase: B8281_15115.
(3) New starting compound: GDP => dGDP. dGDP + Thioredoxin disulfide + H2O <=> GDP + Thioredoxin (R02019, EC 1.17.4.1). Catalysed by ribonucleoside-diphosphate reductase alpha chain: B8281_09355; ribonucleoside-diphosphate reductase beta chain: B8281_09360.
(4) dGDP <=> dGTP. ATP + dGDP <=> ADP + dGTP (R01857, EC 2.7.4.6). Catalysed by nucleoside-diphosphate kinase: B8281_15115.
(5) New starting compound: CDP => dCDP. dCDP + Thioredoxin disulfide + H2O <=> Thioredoxin + CDP (R02024, EC 1.17.4.1). Catalysed by ribonucleoside-diphosphate reductase alpha chain: B8281_09355; ribonucleoside-diphosphate reductase beta chain: B8281_09360.
(6) dCDP => dCTP. ATP + dCDP <=> ADP + dCTP (R02326, EC 2.7.4.6). Catalysed by nucleoside-diphosphate kinase: B8281_15115.
(7) New starting compound: UDP => dUDP. dUDP + Thioredoxin disulfide + H2O <=> Thioredoxin + UDP (R02018, EC 1.17.4.1). Catalysed by ribonucleoside-diphosphate reductase alpha chain: B8281_09355; ribonucleoside-diphosphate reductase beta chain: B8281_09360.
(8) dUDP => dUTP. ATP + dUDP <=> ADP + dUTP (R02331, EC 2.7.4.6). Catalysed by nucleoside-diphosphate kinase: B8281_15115.

[Purine degradation, xanthine => urea (module M00546, partly present)]
(1) Xanthine => Urate. Reaction R02103 or R02107. No gene is listed for this step.
(2) Urate => 5-Hydroxyisourate. Urate + Oxygen + H2O <=> 5-Hydroxyisourate + Hydrogen peroxide (R02106, EC 1.7.3.3). Catalysed by urate oxidase: B8281_09725.
(3) 5-Hydroxyisourate => 5-Hydroxy-2-oxo-4-ureido-2,5-dihydro-1H-imidazole-5-carboxylate. 5-Hydroxyisourate + H2O <=> 5-Hydroxy-2-oxo-4-ureido-2,5-dihydro-1H-imidazole-5-carboxylate (R06601, EC 3.5.2.17). Catalysed by 5-hydroxyisourate hydrolase: B8281_09720.
(4) 5-Hydroxy-2-oxo-4-ureido-2,5-dihydro-1H-imidazole-5-carboxylate => (S)-Allantoin. 5-Hydroxy-2-oxo-4-ureido-2,5-dihydro-1H-imidazole-5-carboxylate <=> (S)-Allantoin + CO2 (R06604, EC 4.1.1.97). Catalysed by 2-oxo-4-hydroxy-4-carboxy-5-ureidoimidazoline decarboxylase: B8281_09715.
(5) (S)-Allantoin <=> Allantoate. (S)-Allantoin + H2O <=> Allantoate (R02425, EC 3.5.2.5). Catalysed by allantoinase: B8281_09775.
(6) Allantoate <=> Urea. Reaction R02422. No gene is listed for this step.

[Adenine ribonucleotide degradation, AMP => Urate (module M00958, partly present)]
(1) AMP => IMP. Reaction R00181. No gene is listed for this step.
(2) IMP => Inosine. IMP + H2O <=> Inosine + Orthophosphate (R01126, EC 3.1.3.5). Catalysed by 5'-nucleotidase: B8281_10370, B8281_00680; 5'-nucleotidase: B8281_01145; 5'/3'-nucleotidase: B8281_00535.
(3) From the substrate of step 1: AMP => Adenosine. AMP + H2O <=> Adenosine + Orthophosphate (R00183, EC 3.1.3.5). Catalysed by 5'-nucleotidase: B8281_10370, B8281_00680; 5'-nucleotidase: B8281_01145; 5'/3'-nucleotidase: B8281_00535.
(4) Adenosine => Inosine. Adenosine + H2O <=> Inosine + Ammonia (R01560, EC 3.5.4.4). Catalysed by adenosine deaminase: B8281_17840, B8281_16175; purine-nucleoside/S-methyl-5'-thioadenosine phosphorylase / adenosine deaminase: B8281_14465.
(5) Inosine <=> Hypoxanthine. Inosine + Orthophosphate <=> Hypoxanthine + alpha-D-Ribose 1-phosphate (R01863, EC 2.4.2.1). Catalysed by purine-nucleoside phosphorylase: B8281_16160; purine-nucleoside/S-methyl-5'-thioadenosine phosphorylase / adenosine deaminase: B8281_14465.
(6) Hypoxanthine => Xanthine. Reaction R01768 or R01769. No gene is listed for this step.
(7) Xanthine => Urate. Reaction R02103 or R02107. No gene is listed for this step.

[Guanine ribonucleotide degradation, GMP => Urate (module M00959, partly present)]
(1) GMP => Guanosine. GMP + H2O <=> Guanosine + Orthophosphate (R01227, EC 3.1.3.5). Catalysed by 5'-nucleotidase: B8281_10370, B8281_00680; 5'-nucleotidase: B8281_01145; 5'/3'-nucleotidase: B8281_00535.
(2) Guanosine <=> Guanine. Guanosine + Orthophosphate <=> Guanine + alpha-D-Ribose 1-phosphate (R02147, EC 2.4.2.1). Catalysed by purine-nucleoside phosphorylase: B8281_16160; purine-nucleoside/S-methyl-5'-thioadenosine phosphorylase / adenosine deaminase: B8281_14465.
(3) Guanine => Xanthine. Guanine + H2O <=> Xanthine + Ammonia (R01676, EC 3.5.4.3). Catalysed by guanine deaminase: B8281_16800.
(4) Xanthine => Urate. Reaction R02103 or R02107. No gene is listed for this step.

[Further reactions]
D-Ribose 5-phosphate => 5-Phospho-alpha-D-ribose 1-diphosphate. ATP + D-Ribose 5-phosphate <=> AMP + 5-Phospho-alpha-D-ribose 1-diphosphate (R01049, EC 2.7.6.1). Catalysed by ribose-phosphate pyrophosphokinase: B8281_08125.
1-(5'-Phosphoribosyl)-5-amino-4-imidazolecarboxamide <=> 5-Amino-4-imidazolecarboxyamide. 1-(5'-Phosphoribosyl)-5-amino-4-imidazolecarboxamide + Diphosphate <=> 5-Amino-4-imidazolecarboxyamide + 5-Phospho-alpha-D-ribose 1-diphosphate (R04378, EC 2.4.2.7). Catalysed by adenine phosphoribosyltransferase: B8281_13595.
Adenine => Hypoxanthine. Adenine + H2O <=> Hypoxanthine + Ammonia (R01244, EC 3.5.4.2). Catalysed by adenine deaminase: B8281_10180.
Hypoxanthine => IMP. IMP + Diphosphate <=> Hypoxanthine + 5-Phospho-alpha-D-ribose 1-diphosphate (R01132, EC 2.4.2.8). Catalysed by hypoxanthine phosphoribosyltransferase: B8281_07230.
Adenine <=> Deoxyadenosine. Deoxyadenosine + Orthophosphate <=> Adenine + 2-Deoxy-D-ribose 1-phosphate (R02557, EC 2.4.2.1). Catalysed by purine-nucleoside phosphorylase: B8281_16160.
dAMP <=> dADP. ATP + dAMP <=> ADP + dADP (R01547, EC 2.7.4.3). Catalysed by adenylate kinase: B8281_17605.
dAMP <=> Deoxyadenosine. dAMP + H2O <=> Deoxyadenosine + Orthophosphate (R02088, EC 3.1.3.5). Catalysed by 5'-nucleotidase: B8281_10370, B8281_00680; 5'-nucleotidase: B8281_01145; 5'/3'-nucleotidase: B8281_00535.
Deoxyadenosine => Deoxyinosine. Deoxyadenosine + H2O <=> Deoxyinosine + Ammonia (R02556, EC 3.5.4.4). Catalysed by adenosine deaminase: B8281_17840, B8281_16175.
Deoxyinosine <=> Hypoxanthine. Deoxyinosine + Orthophosphate <=> Hypoxanthine + 2-Deoxy-D-ribose 1-phosphate (R02748, EC 2.4.2.1). Catalysed by purine-nucleoside phosphorylase: B8281_16160.
AMP <=> Adenine. AMP + Diphosphate <=> Adenine + 5-Phospho-alpha-D-ribose 1-diphosphate (R00190, EC 2.4.2.7). Catalysed by adenine phosphoribosyltransferase: B8281_13595.
Inosine => Hypoxanthine. Inosine + H2O <=> Hypoxanthine + D-Ribose (R01770, EC 3.2.2.2). Catalysed by inosine/uridine nucleosidase: rihB (B8281_07820).
Adenosine <=> Adenine. Adenosine + Orthophosphate <=> Adenine + alpha-D-Ribose 1-phosphate (R01561, EC 2.4.2.1). Catalysed by purine-nucleoside phosphorylase: B8281_16160; purine-nucleoside/S-methyl-5'-thioadenosine phosphorylase / adenosine deaminase: B8281_14465.
Xanthine => Xanthosine 5'-phosphate. Xanthosine 5'-phosphate + Diphosphate <=> Xanthine + 5-Phospho-alpha-D-ribose 1-diphosphate (R02142, EC 2.4.2.8). Catalysed by hypoxanthine phosphoribosyltransferase: B8281_07230.
Xanthosine 5'-phosphate => Xanthosine. Xanthosine 5'-phosphate + H2O <=> Xanthosine + Orthophosphate (R02719, EC 3.1.3.5). Catalysed by 5'-nucleotidase: B8281_10370, B8281_00680; 5'-nucleotidase: B8281_01145; 5'/3'-nucleotidase: B8281_00535.
Xanthosine <=> Xanthine. Xanthosine + Orthophosphate <=> Xanthine + alpha-D-Ribose 1-phosphate (R02297, EC 2.4.2.1). Catalysed by purine-nucleoside phosphorylase: B8281_16160.
(S)-Ureidoglycine => (S)-Ureidoglycolate. (S)-Ureidoglycine + H2O <=> (S)-Ureidoglycolate + Ammonia (R05554, EC 3.5.3.26). Catalysed by (S)-ureidoglycine aminohydrolase: B8281_09750.
Urea => HCO3- + Ammonia. Urea + 2 H2O <=> HCO3- + 2 Ammonia (R13420, EC 3.5.1.5). Catalysed by urease subunit alpha: B8281_04045; urease subunit beta: B8281_04050; urease subunit gamma: B8281_04055.
ADP => P1,P4-Bis(5'-adenosyl)tetraphosphate. ADP + ATP <=> Orthophosphate + P1,P4-Bis(5'-adenosyl)tetraphosphate (R00126, EC 2.7.7.53). Catalysed by ATP adenylyltransferase: B8281_13675.
ATP => 3',5'-Cyclic AMP. ATP <=> 3',5'-Cyclic AMP + Diphosphate (R00089, EC 4.6.1.1). Catalysed by adenylate cyclase: B8281_16080, B8281_09175.
ATP => dATP. ATP + Formate <=> dATP + CO2 + H2O (R11634, EC 1.1.98.6). Catalysed by ribonucleoside-triphosphate reductase (formate): B8281_01700.
GMP => IMP. IMP + Ammonia + NADP+ <=> GMP + NADPH + H+ (R01134, EC 1.7.1.7). Catalysed by GMP reductase: B8281_13900.
Guanine => GMP. GMP + Diphosphate <=> Guanine + 5-Phospho-alpha-D-ribose 1-diphosphate (R01229, EC 2.4.2.8). Catalysed by hypoxanthine phosphoribosyltransferase: B8281_07230.
dGTP => dGMP. dGTP + H2O <=> dGMP + Diphosphate (R01855, EC 3.6.1.-). Catalysed by XTP/dITP diphosphohydrolase: B8281_15715.
dGMP <=> Deoxyguanosine. dGMP + H2O <=> Deoxyguanosine + Orthophosphate (R01968, EC 3.1.3.5). Catalysed by 5'-nucleotidase: B8281_10370, B8281_00680; 5'-nucleotidase: B8281_01145; 5'/3'-nucleotidase: B8281_00535.
dGMP <=> dGDP. ATP + dGMP <=> ADP + dGDP (R02090, EC 2.7.4.8). Catalysed by guanylate kinase: B8281_13360.
N6-Succino-2-amino-2'-deoxyadenylate => dZMP. N6-Succino-2-amino-2'-deoxyadenylate <=> dZMP + Fumarate (R12851, EC 4.3.2.2). Catalysed by adenylosuccinate lyase: B8281_02160.
dZMP => dZDP. dZMP + ATP <=> dZDP + ADP (R12852, EC 2.7.4.8). Catalysed by guanylate kinase: B8281_13360.
dZDP => dZTP. dZDP + ATP <=> dZTP + ADP (R12853, EC 2.7.4.6). Catalysed by nucleoside-diphosphate kinase: B8281_15115.
Deoxyguanosine <=> Guanine. Deoxyguanosine + Orthophosphate <=> Guanine + 2-Deoxy-D-ribose 1-phosphate (R01969, EC 2.4.2.1). Catalysed by purine-nucleoside phosphorylase: B8281_16160.
dGTP => Deoxyguanosine. dGTP + H2O <=> Deoxyguanosine + Triphosphate (R01856, EC 3.1.5.1). Catalysed by dGTPase: B8281_10875.
GTP => Guanosine 3'-diphosphate 5'-triphosphate. ATP + GTP <=> AMP + Guanosine 3'-diphosphate 5'-triphosphate (R00429, EC 2.7.6.5). Catalysed by GTP diphosphokinase / guanosine-3',5'-bis(diphosphate) 3'-diphosphatase: B8281_13590; GTP pyrophosphokinase: B8281_10565.
Guanosine 3'-diphosphate 5'-triphosphate <=> Guanosine 3',5'-bis(diphosphate). Guanosine 3'-diphosphate 5'-triphosphate + H2O <=> Guanosine 3',5'-bis(diphosphate) + Orthophosphate (R03409, EC 3.6.1.11, 3.6.1.40). Catalysed by exopolyphosphatase / guanosine-5'-triphosphate,3'-diphosphate pyrophosphatase: B8281_08265, B8281_02200.
Guanosine 3',5'-bis(diphosphate) <=> GDP. Guanosine 3',5'-bis(diphosphate) + H2O <=> GDP + Diphosphate (R00336, EC 3.1.7.2). Catalysed by GTP diphosphokinase / guanosine-3',5'-bis(diphosphate) 3'-diphosphatase: B8281_13590.
GTP => 3',5'-Cyclic GMP. GTP <=> 3',5'-Cyclic GMP + Diphosphate (R00434, EC 4.6.1.1). Catalysed by adenylate cyclase: B8281_16080, B8281_09175.
GTP => dGTP. GTP + Formate <=> dGTP + CO2 + H2O (R11633, EC 1.1.98.6). Catalysed by ribonucleoside-triphosphate reductase (formate): B8281_01700.
IDP <=> ITP. ATP + IDP <=> ADP + ITP (R00722, EC 2.7.4.6). Catalysed by nucleoside-diphosphate kinase: B8281_15115.
ITP => IMP. ITP + H2O <=> IMP + Diphosphate (R00720, EC 3.6.1.66). Catalysed by XTP/dITP diphosphohydrolase: B8281_15715.
alpha-D-Ribose 1-phosphate <=> D-Ribose 5-phosphate (R01057, EC 5.4.2.2). Catalysed by phosphoglucomutase: B8281_01730.
XTP => Xanthosine 5'-phosphate. XTP + H2O <=> Xanthosine 5'-phosphate + Diphosphate (R02720, EC 3.6.1.66). Catalysed by XTP/dITP diphosphohydrolase: B8281_15715.
dIDP <=> dITP. ATP + dIDP <=> ADP + dITP (R03530, EC 2.7.4.6). Catalysed by nucleoside-diphosphate kinase: B8281_15115.
dITP => 2'-Deoxyinosine 5'-phosphate. dITP + H2O <=> 2'-Deoxyinosine 5'-phosphate + Diphosphate (R03531, EC 3.6.1.66). Catalysed by XTP/dITP diphosphohydrolase: B8281_15715.
3'-AMP => Adenosine. 3'-AMP + H2O <=> Adenosine + Orthophosphate (R01562, EC 3.1.3.6). Catalysed by 5'/3'-nucleotidase: B8281_00535.
Guanosine 3'-phosphate => Guanosine. Guanosine 3'-phosphate + H2O <=> Guanosine + Orthophosphate (R02148, EC 3.1.3.6). Catalysed by 5'/3'-nucleotidase: B8281_00535.
Sulfate => Adenylyl sulfate. ATP + Sulfate <=> Diphosphate + Adenylyl sulfate (R00529, EC 2.7.7.4). Catalysed by sulfate adenylyltransferase subunit 1: B8281_17240; sulfate adenylyltransferase subunit 2: B8281_17235.
Adenylyl sulfate => P1,P4-Bis(5'-adenosyl)tetraphosphate. Adenylyl sulfate + ATP <=> Sulfate + P1,P4-Bis(5'-adenosyl)tetraphosphate (R01618, EC 2.7.7.53). Catalysed by ATP adenylyltransferase: B8281_13675.

[Compounds on the reference map, across all species]
ATP; ADP; CO2; Ammonia; AMP; GDP; Glycine; DNA; GTP; RNA; Glyoxylate; 3'-Phosphoadenylyl sulfate; Adenosine 3',5'-bisphosphate; Sulfate; L-Glutamine; ITP; Urea; IDP; D-Ribose 5-phosphate; 5-Phospho-alpha-D-ribose 1-diphosphate; IMP; dATP; GMP; Adenine; Carbamoyl phosphate; dADP; Oxalate; Adenosine; Adenylyl sulfate; Guanine; Hypoxanthine; dGTP; HCO3-; Inosine; ADP-ribose; Deoxyguanosine; dAMP; dGDP; dGMP; Urate; Xanthine; Guanosine; Allantoate; Deoxyadenosine; 3',5'-Cyclic AMP; (S)-Ureidoglycolate; alpha-D-Ribose 1-phosphate; Xanthosine 5'-phosphate; XTP; Oxalureate; 3',5'-Cyclic GMP; Guanosine 3',5'-bis(diphosphate); P1,P4-Bis(5'-adenosyl)tetraphosphate; P1,P4-Bis(5'-guanosyl) tetraphosphate; dIDP; dITP; 3'-AMP; Oxamate; Xanthosine; (S)-Ureidoglycine; (R)(-)-Allantoin; (S)-Allantoin; 2',3'-Cyclic AMP; N-Formiminoglycine; 5-Phosphoribosylamine; Aminoimidazole ribotide; Adenosine tetraphosphate; Inosine 5'-tetraphosphate; N6-(1,2-Dicarboxyethyl)-AMP; 5'-Phosphoribosylglycinamide; 5-Amino-4-imidazolecarboxyamide; 5'-Phosphoribosyl-N-formylglycinamide; P1,P4-Bis(5'-xanthosyl) tetraphosphate; Guanosine 3'-diphosphate 5'-triphosphate; 2-(Formamido)-N1-(5'-phosphoribosyl)acetamidine; 1-(5'-Phosphoribosyl)-5-amino-4-imidazolecarboxamide; 1-(5'-Phosphoribosyl)-5-formamido-4-imidazolecarboxamide; 1-(5-Phospho-D-ribosyl)-5-amino-4-imidazolecarboxylate; 1-(5'-Phosphoribosyl)-5-amino-4-(N-succinocarboxamide)-imidazole; 5-Aminoimidazole; Deoxyinosine; Urate-3-ribonucleoside; 5-Ureido-4-imidazole carboxylate; 5-Amino-4-imidazole carboxylate; Acetyl adenylate; Guanosine 3'-phosphate; 2',3'-Cyclic GMP; Imidazolone; 2'-Deoxyinosine 5'-phosphate; P1,P3-Bis(5'-adenosyl) triphosphate; 5'-Benzoylphosphoadenosine; 5'-Butyrylphosphoinosine; 5-Hydroxyisourate; 5-Hydroxy-2-oxo-4-ureido-2,5-dihydro-1H-imidazole-5-carboxylate; 5-Carboxyamino-1-(5-phospho-D-ribosyl)imidazole; N6-Succino-2-amino-2'-deoxyadenylate; dZMP; dZDP; dZTP; 8-Hydroxyadenine; 2,8-Dihydroxyadenine

[Modules complete in this genome]
De novo purine biosynthesis, PRPP + glutamine => IMP (M00048)
Adenine ribonucleotide biosynthesis, IMP => ADP,ATP (M00049)
Guanine ribonucleotide biosynthesis, IMP => GDP,GTP (M00050)
Deoxyribonucleotide biosynthesis, ADP/GDP/CDP/UDP => dATP/dGTP/dCTP/dUTP (M00053)
PRPP biosynthesis, ribose-5P => PRPP (M00005)

[Related pathways]
Pentose phosphate pathway; Arginine biosynthesis; Alanine, aspartate and glutamate metabolism; Glycine, serine and threonine metabolism; Histidine metabolism; Glyoxylate and dicarboxylate metabolism; Thiamine metabolism; Riboflavin metabolism; Folate biosynthesis
